Chromatin organisation > DNA methylation > RNA-independent DNA methylation > DNA methyltransferase (MET)
Tripterygium wilfordii, MapMan bin assignment (PLAZA 5.0)

Identifier: 12.5.2.2
Parent bin: Chromatin organisation > DNA methylation > RNA-independent DNA methylation

Genes assigned to this bin (2):
- TWI63G0302
- TWI15G0599
